One subsystem of EMBL GEMs Lactococcus piscium MKFS47, a genome-scale metabolic model of Lactococcus piscium MKFS47: 13 reactions and 12 genes.
The model file names no subsystems; reactions are grouped by the subsystem or pathway that their identifiers have in BiGG, VMH, KEGG or MetaCyc, so a group may be only a fragment of its pathway.

- L-Aspartate + ATP ⇌ 4-Phospho-L-aspartate + ADP in the cytosol. Aspartate kinase (EC 2.7.2.4), encoded by WP_047915907.1.
- L-Aspartate 4-semialdehyde + NADP+ + Phosphate ⇌ 4-Phospho-L-aspartate + H+ + NADPH in the cytosol. Aspartate-semialdehyde dehydrogenase (EC 1.2.1.11), encoded by WP_047915384.1.
- L-Allo-threonine + NADP+ ⇌ L-2-Amino-3-oxobutanoate + H+ + NADPH in the cytosol. L-allo-threonine dehydrogenase (EC 1.1.1.381), encoded by WP_047916309.1.
- L-Homoserine + NADP+ ⇌ L-Aspartate 4-semialdehyde + H+ + NADPH in the cytosol. Homoserine dehydrogenase (NADPH) (EC 1.1.1.3), encoded by WP_047915591.1.
- L-Aspartate 4-semialdehyde + Pyruvate → 2,3-Dihydrodipicolinate + H+ + 2 H2O in the cytosol. Dihydrodipicolinate synthase, encoded by WP_047915387.1.
- 2,3-Dihydrodipicolinate + H+ + NADPH → NADP+ + 2,3,4,5-Tetrahydrodipicolinate in the cytosol. Dihydrodipicolinate reductase (NADPH) (EC 1.3.1.26), encoded by WP_047915448.1.
- H2O + Succinyl-CoA + 2,3,4,5-Tetrahydrodipicolinate → CoA + N-Succinyl-2-L-amino-6-oxoheptanedioate in the cytosol. Tetrahydrodipicolinate succinylase (EC 2.3.1.117), encoded by WP_047914670.1.
- 2-Oxoglutarate + N-Succinyl-LL-2,6-diaminoheptanedioate ⇌ L-Glutamate + N-Succinyl-2-L-amino-6-oxoheptanedioate in the cytosol. Succinyldiaminopimelate transaminase (EC 2.6.1.17), encoded by WP_047915675.1.
- ATP + L-Homoserine → ADP + H+ + O-Phospho-L-homoserine in the cytosol. Homoserine kinase (EC 2.7.1.39), encoded by WP_047916578.1.
- H2O + O-Phospho-L-homoserine → Phosphate + L-Threonine in the cytosol. Threonine synthase (EC 4.2.3.1), encoded by WP_047914727.1.
- H2O + N-Succinyl-LL-2,6-diaminoheptanedioate → LL-2,6-Diaminoheptanedioate + Succinate in the cytosol. Succinyl-diaminopimelate desuccinylase (EC 3.5.1.18), encoded by WP_047915303.1.
- LL-2,6-Diaminoheptanedioate ⇌ Meso-2,6-Diaminoheptanedioate in the cytosol. Diaminopimelate epimerase (EC 5.1.1.7), no gene assigned.
- Meso-2,6-Diaminoheptanedioate + H+ → CO2 + L-Lysine in the cytosol. Diaminopimelate decarboxylase (EC 4.1.1.20), encoded by WP_047915526.1.

Subsystem: Threonine and Lysine Metabolism